A KEGG organism pathway
Organism: Puccinia striiformis f. sp. tritici (wheat yellow rust fungus) (Eukaryotes > Fungi > Basidiomycetes > Pucciniomycetes)
Projected from a reference pathway through KEGG orthologs, so not all of it need apply to this organism.

[Reaction sequence 1]
Step 1: Pyruvate + Thiamin diphosphate => 2-(alpha-Hydroxyethyl)thiamine diphosphate. Pyruvate + Thiamin diphosphate <=> 2-(alpha-Hydroxyethyl)thiamine diphosphate + CO2 (R00014, EC 1.2.4.1). Catalysed by pyruvate dehydrogenase E1 component subunit alpha: Pst134EA_029419; pyruvate dehydrogenase E1 component subunit beta: Pst134EA_011042.
Step 2: 2-(alpha-Hydroxyethyl)thiamine diphosphate + Enzyme N6-(lipoyl)lysine <=> [Dihydrolipoyllysine-residue acetyltransferase] S-acetyldihydrolipoyllysine + Thiamin diphosphate (R03270, EC 1.2.4.1). Catalysed by pyruvate dehydrogenase E1 component subunit alpha: Pst134EA_029419; pyruvate dehydrogenase E1 component subunit beta: Pst134EA_011042.
Step 3: [Dihydrolipoyllysine-residue acetyltransferase] S-acetyldihydrolipoyllysine => Acetyl-CoA + Enzyme N6-(dihydrolipoyl)lysine. Acetyl-CoA + Enzyme N6-(dihydrolipoyl)lysine <=> CoA + [Dihydrolipoyllysine-residue acetyltransferase] S-acetyldihydrolipoyllysine (R02569, EC 2.3.1.12). Catalysed by pyruvate dehydrogenase E2 component (dihydrolipoyllysine-residue acetyltransferase): Pst134EA_007689.
  Alternative to steps 1-3: Pyruvate => Acetyl-CoA. Pyruvate + CoA + NAD+ <=> Acetyl-CoA + CO2 + NADH + H+ (R00209, EC 1.2.1.104). Catalysed by pyruvate dehydrogenase E1 component subunit alpha: Pst134EA_029419; pyruvate dehydrogenase E1 component subunit beta: Pst134EA_011042; dihydrolipoyl dehydrogenase: Pst134EA_017935; pyruvate dehydrogenase E2 component (dihydrolipoyllysine-residue acetyltransferase): Pst134EA_007689.
Step 4: Enzyme N6-(dihydrolipoyl)lysine <=> Enzyme N6-(lipoyl)lysine. Enzyme N6-(dihydrolipoyl)lysine + NAD+ <=> Enzyme N6-(lipoyl)lysine + NADH + H+ (R07618, EC 1.8.1.4). Catalysed by dihydrolipoyl dehydrogenase: Pst134EA_017935.

[Reaction sequence 2]
Step 1: Glycine + Lipoylprotein <=> [Protein]-S8-aminomethyldihydrolipoyllysine + CO2 (R03425, EC 1.4.4.2). Catalysed by glycine cleavage system P protein (glycine dehydrogenase): Pst134EA_001059.
Step 2: [Protein]-S8-aminomethyldihydrolipoyllysine + Tetrahydrofolate <=> Dihydrolipoylprotein + 5,10-Methylenetetrahydrofolate + Ammonia (R04125, EC 2.1.2.10). Catalysed by glycine cleavage system T protein (aminomethyltransferase): Pst134EA_001096.
Step 3: Dihydrolipoylprotein <=> Lipoylprotein. Dihydrolipoylprotein + NAD+ <=> Lipoylprotein + NADH + H+ (R03815, EC 1.8.1.4). Catalysed by dihydrolipoyl dehydrogenase: Pst134EA_017935.
Step 4: From the substrate of step 2: Glycine + Tetrahydrofolate => Ammonia + 5,10-Methylenetetrahydrofolate. Glycine + Tetrahydrofolate + NAD+ <=> 5,10-Methylenetetrahydrofolate + Ammonia + CO2 + NADH + H+ (R01221, EC 1.4.1.27). Catalysed by glycine cleavage system P protein (glycine dehydrogenase): Pst134EA_001059; dihydrolipoyl dehydrogenase: Pst134EA_017935; glycine cleavage system T protein (aminomethyltransferase): Pst134EA_001096; glycine cleavage system H protein: Pst134EA_013495.

[Reaction sequence 3]
Step 1: Octanoyl-[acp] => [Glycine cleavage system H]-N6-octanoyl-L-lysine. Octanoyl-[acp] + Glycine cleavage system H <=> [Glycine cleavage system H]-N6-octanoyl-L-lysine + Acyl-carrier protein (R12428, EC 2.3.1.181). Catalysed by lipoyl(octanoyl) transferase 2: Pst134EA_024696.
Step 2: [Glycine cleavage system H]-N6-octanoyl-L-lysine => Dihydrolipoylprotein. [Glycine cleavage system H]-N6-octanoyl-L-lysine + [Fe-S] cluster scaffold protein carrying a [4Fe-4S]2+ cluster + 2 S-Adenosyl-L-methionine + 2 Reduced [2Fe-2S] ferredoxin + 8 H+ <=> Dihydrolipoylprotein + [Fe-S] cluster scaffold protein + 2 Hydrogen sulfide + 4 Fe2+ + 2 L-Methionine + 2 5'-Deoxyadenosine + 2 Oxidized [2Fe-2S] ferredoxin (R12424, EC 2.8.1.8). Catalysed by lipoyl synthase: Pst134EA_009130.

[Further reactions]
  [Lipoyl-carrier protein E2]-N6-octanoyl-L-lysine => Enzyme N6-(dihydrolipoyl)lysine. [Lipoyl-carrier protein E2]-N6-octanoyl-L-lysine + [Fe-S] cluster scaffold protein carrying a [4Fe-4S]2+ cluster + 2 S-Adenosyl-L-methionine + 2 Reduced [2Fe-2S] ferredoxin + 8 H+ <=> Enzyme N6-(dihydrolipoyl)lysine + [Fe-S] cluster scaffold protein + 2 Hydrogen sulfide + 4 Fe2+ + 2 L-Methionine + 2 5'-Deoxyadenosine + 2 Oxidized [2Fe-2S] ferredoxin (R12423, EC 2.8.1.8). Catalysed by lipoyl synthase: Pst134EA_009130.
  Links Enzyme N6-(dihydrolipoyl)lysine + 2-Methylpropanoyl-CoA and [Dihydrolipoyllysine-residue (2-methylpropanoyl)transferase] S-(2-methylpropanoyl)dihydrolipoyllysine. 2-Methylpropanoyl-CoA + Enzyme N6-(dihydrolipoyl)lysine <=> CoA + [Dihydrolipoyllysine-residue (2-methylpropanoyl)transferase] S-(2-methylpropanoyl)dihydrolipoyllysine (R02662, EC 2.3.1.168). Catalysed by 2-oxoisovalerate dehydrogenase E2 component (dihydrolipoyl transacylase): Pst134EA_013936.
  Links Enzyme N6-(dihydrolipoyl)lysine + (S)-2-Methylbutanoyl-CoA and [Dihydrolipoyllysine-residue (2-methylpropanoyl)transferase] S-(2-methylbutanoyl)dihydrolipoyllysine. (S)-2-Methylbutanoyl-CoA + Enzyme N6-(dihydrolipoyl)lysine <=> CoA + [Dihydrolipoyllysine-residue (2-methylpropanoyl)transferase] S-(2-methylbutanoyl)dihydrolipoyllysine (R03174, EC 2.3.1.168). Catalysed by 2-oxoisovalerate dehydrogenase E2 component (dihydrolipoyl transacylase): Pst134EA_013936.
  Links Enzyme N6-(dihydrolipoyl)lysine + 3-Methylbutanoyl-CoA and [Dihydrolipoyllysine-residue (2-methylpropanoyl)transferase] S-(3-methylbutanoyl)dihydrolipoyllysine. 3-Methylbutanoyl-CoA + Enzyme N6-(dihydrolipoyl)lysine <=> CoA + [Dihydrolipoyllysine-residue (2-methylpropanoyl)transferase] S-(3-methylbutanoyl)dihydrolipoyllysine (R04097, EC 2.3.1.168). Catalysed by 2-oxoisovalerate dehydrogenase E2 component (dihydrolipoyl transacylase): Pst134EA_013936.
  2-Oxoglutarate + Thiamin diphosphate => 3-Carboxy-1-hydroxypropyl-ThPP. 2-Oxoglutarate + Thiamin diphosphate <=> 3-Carboxy-1-hydroxypropyl-ThPP + CO2 (R00621, EC 1.2.4.2). Catalysed by 2-oxoglutarate dehydrogenase E1 component: Pst134EA_005245.
  3-Carboxy-1-hydroxypropyl-ThPP + Enzyme N6-(lipoyl)lysine <=> [Dihydrolipoyllysine-residue succinyltransferase] S-succinyldihydrolipoyllysine + Thiamin diphosphate (R03316, EC 1.2.4.2). Catalysed by 2-oxoglutarate dehydrogenase E1 component: Pst134EA_005245.
  Links Thiamin diphosphate + 3-Methyl-2-oxobutanoic acid and 2-Methyl-1-hydroxypropyl-ThPP. 3-Methyl-2-oxobutanoic acid + Thiamin diphosphate <=> 2-Methyl-1-hydroxypropyl-ThPP + CO2 (R07599, EC 1.2.4.4). Catalysed by 2-oxoisovalerate dehydrogenase E1 component subunit alpha: Pst134EA_013858; 2-oxoisovalerate dehydrogenase E1 component subunit beta: Pst134EA_013117.
  Links 2-Methyl-1-hydroxypropyl-ThPP + Enzyme N6-(lipoyl)lysine and Thiamin diphosphate + [Dihydrolipoyllysine-residue (2-methylpropanoyl)transferase] S-(2-methylpropanoyl)dihydrolipoyllysine. 2-Methyl-1-hydroxypropyl-ThPP + Enzyme N6-(lipoyl)lysine <=> [Dihydrolipoyllysine-residue (2-methylpropanoyl)transferase] S-(2-methylpropanoyl)dihydrolipoyllysine + Thiamin diphosphate (R07600, EC 1.2.4.4). Catalysed by 2-oxoisovalerate dehydrogenase E1 component subunit alpha: Pst134EA_013858; 2-oxoisovalerate dehydrogenase E1 component subunit beta: Pst134EA_013117.
  Links Thiamin diphosphate + 4-Methyl-2-oxopentanoate and 3-Methyl-1-hydroxybutyl-ThPP. 4-Methyl-2-oxopentanoate + Thiamin diphosphate <=> 3-Methyl-1-hydroxybutyl-ThPP + CO2 (R07601, EC 1.2.4.4). Catalysed by 2-oxoisovalerate dehydrogenase E1 component subunit alpha: Pst134EA_013858; 2-oxoisovalerate dehydrogenase E1 component subunit beta: Pst134EA_013117.
  Links 3-Methyl-1-hydroxybutyl-ThPP + Enzyme N6-(lipoyl)lysine and Thiamin diphosphate + [Dihydrolipoyllysine-residue (2-methylpropanoyl)transferase] S-(3-methylbutanoyl)dihydrolipoyllysine. 3-Methyl-1-hydroxybutyl-ThPP + Enzyme N6-(lipoyl)lysine <=> [Dihydrolipoyllysine-residue (2-methylpropanoyl)transferase] S-(3-methylbutanoyl)dihydrolipoyllysine + Thiamin diphosphate (R07602, EC 1.2.4.4). Catalysed by 2-oxoisovalerate dehydrogenase E1 component subunit alpha: Pst134EA_013858; 2-oxoisovalerate dehydrogenase E1 component subunit beta: Pst134EA_013117.
  Links Thiamin diphosphate + (S)-3-Methyl-2-oxopentanoic acid and 2-Methyl-1-hydroxybutyl-ThPP. (S)-3-Methyl-2-oxopentanoic acid + Thiamin diphosphate <=> 2-Methyl-1-hydroxybutyl-ThPP + CO2 (R07603, EC 1.2.4.4). Catalysed by 2-oxoisovalerate dehydrogenase E1 component subunit alpha: Pst134EA_013858; 2-oxoisovalerate dehydrogenase E1 component subunit beta: Pst134EA_013117.
  Links 2-Methyl-1-hydroxybutyl-ThPP + Enzyme N6-(lipoyl)lysine and Thiamin diphosphate + [Dihydrolipoyllysine-residue (2-methylpropanoyl)transferase] S-(2-methylbutanoyl)dihydrolipoyllysine. 2-Methyl-1-hydroxybutyl-ThPP + Enzyme N6-(lipoyl)lysine <=> [Dihydrolipoyllysine-residue (2-methylpropanoyl)transferase] S-(2-methylbutanoyl)dihydrolipoyllysine + Thiamin diphosphate (R07604, EC 1.2.4.4). Catalysed by 2-oxoisovalerate dehydrogenase E1 component subunit alpha: Pst134EA_013858; 2-oxoisovalerate dehydrogenase E1 component subunit beta: Pst134EA_013117.
  Thiamin diphosphate + 2-Oxoadipate => 4-Carboxy-1-hydroxybutyryl-ThPP. 2-Oxoadipate + Thiamin diphosphate <=> 4-Carboxy-1-hydroxybutyryl-ThPP + CO2 (R13166, EC 1.2.4.-). Catalysed by 2-oxoadipate dehydrogenase E1 component: Pst134EA_025917.
  4-Carboxy-1-hydroxybutyryl-ThPP + Enzyme N6-(lipoyl)lysine <=> [Dihydrolipoyllysine-residue succinyltransferase] S-glutaryldihydrolipoyllysine + Thiamin diphosphate (R13167, EC 1.2.4.-). Catalysed by 2-oxoadipate dehydrogenase E1 component: Pst134EA_025917.
  [Dihydrolipoyllysine-residue succinyltransferase] S-glutaryldihydrolipoyllysine => Enzyme N6-(dihydrolipoyl)lysine + Glutaryl-CoA. Glutaryl-CoA + Enzyme N6-(dihydrolipoyl)lysine <=> CoA + [Dihydrolipoyllysine-residue succinyltransferase] S-glutaryldihydrolipoyllysine (R02571, EC 2.3.1.61). Catalysed by 2-oxoglutarate dehydrogenase E2 component (dihydrolipoamide succinyltransferase): Pst134EA_005096.
  [Dihydrolipoyllysine-residue succinyltransferase] S-succinyldihydrolipoyllysine => Succinyl-CoA + Enzyme N6-(dihydrolipoyl)lysine. Succinyl-CoA + Enzyme N6-(dihydrolipoyl)lysine <=> CoA + [Dihydrolipoyllysine-residue succinyltransferase] S-succinyldihydrolipoyllysine (R02570, EC 2.3.1.61). Catalysed by 2-oxoglutarate dehydrogenase E2 component (dihydrolipoamide succinyltransferase): Pst134EA_005096.
  (R)-Lipoate => Lipoyl-AMP. ATP + (R)-Lipoate <=> Diphosphate + Lipoyl-AMP (R07770, EC 6.3.1.20). Catalysed by lipoate---protein ligase: Pst134EA_019167, Pst134EA_019172, Pst134EA_031526.
  Octanoic acid => [Lipoyl-carrier protein E2]-N6-octanoyl-L-lysine. ATP + Octanoic acid + Lipoyl-carrier protein E2 <=> [Lipoyl-carrier protein E2]-N6-octanoyl-L-lysine + AMP + Diphosphate (R12429, EC 6.3.1.20). Catalysed by lipoate---protein ligase: Pst134EA_019167, Pst134EA_019172, Pst134EA_031526.
  (R)-Lipoate => Lipoylprotein. ATP + (R)-Lipoate + Glycine cleavage system H <=> Lipoylprotein + AMP + Diphosphate (R12433, EC 6.3.1.20). Catalysed by lipoate---protein ligase: Pst134EA_019167, Pst134EA_019172, Pst134EA_031526.
  Dihydrolipoate => Dihydrolipoyl-AMP. ATP + Dihydrolipoate <=> Dihydrolipoyl-AMP + Diphosphate (R12434). Catalysed by lipoate---protein ligase: Pst134EA_019167, Pst134EA_019172, Pst134EA_031526.
  (R)-Lipoate => Enzyme N6-(lipoyl)lysine. ATP + (R)-Lipoate + Lipoyl-carrier protein E2 <=> Enzyme N6-(lipoyl)lysine + AMP + Diphosphate (R12449, EC 6.3.1.20). Catalysed by lipoate---protein ligase: Pst134EA_019167, Pst134EA_019172, Pst134EA_031526.

This pathway is Lipoic acid metabolism - Puccinia striiformis f. sp. tritici (wheat yellow rust fungus).
KEGG pathway pstr00785
Class: Metabolism > Metabolism of cofactors and vitamins

[Modules complete in this genome]
  Glycine cleavage system (M00621)
  Pyruvate oxidation, pyruvate => acetyl-CoA (M00307)
  Lipoic acid biosynthesis, eukaryotes, octanoyl-ACP => dihydrolipoyl-H (M00882)
